Pathway: Protein export - Pseudoalteromonas translucida KMM 520
KEGG pathway ptn03060
Organism: Pseudoalteromonas translucida KMM 520 (Prokaryotes > Bacteria > other Gammaproteobacteria > Pseudoalteromonas)
Projected from a reference pathway through KEGG orthologs, so not all of it need apply to this organism.
Class: Genetic Information Processing > Folding, sorting and degradation

The protein export is the active transport of proteins from the cytoplasm to the exterior of the cell, or to the periplasmic compartment in Gram-negative bacteria. The sec dependent pathway is the general protein export system that transports newly synthesized proteins into or across the cell membrane. The translocation channel is formed from a conserved trimeric membrane protein complex, called the Sec61/SecY complex. The twin-arginine translocation (Tat) pathway is another protein transport system that transports folded proteins in bacteria, archaea, and chloroplasts. Many Tat systems comprise three functionally different membrane proteins, TatA, TatB, and TatC, but TatA and TatE seem to have overlapping functions, with TatA having by far the more important role.

## Genes
- secY (PTRA_a3351): preprotein translocase subunit SecY [K03076]
- secE (PTRA_a0231): preprotein translocase subunit SecE [K03073]
- secG (PTRA_a0999): preprotein translocase subunit SecG [K03075]
- secD (PTRA_a0341): preprotein translocase subunit SecD [K03072]
- secD (PTRA_a1733): preprotein translocase subunit SecD [K03072]
- secF (PTRA_a0342): preprotein translocase subunit SecF [K03074]
- secF (PTRA_a1734): preprotein translocase subunit SecF [K03074]
- yajC (PTRA_a0340): preprotein translocase subunit YajC [K03210]
- yidC (PTRA_a3590): YidC/Oxa1 family membrane protein insertase [K03217]
- secA (PTRA_a3285): preprotein translocase subunit SecA [K03070; EC 7.4.2.8]
- secB (PTRA_a0397): preprotein translocase subunit SecB [K03071]
- ffh (PTRA_a1083): signal recognition particle subunit SRP54 [K03106; EC 3.6.5.4]
- ftsY (PTRA_a0380): fused signal recognition particle receptor [K03110]
- tatA (PTRA_a3491): sec-independent protein translocase protein TatA [K03116]
- tatB (PTRA_a3492): sec-independent protein translocase protein TatB [K03117]
- tatC (PTRA_a3494): sec-independent protein translocase protein TatC [K03118]
- lepB (PTRA_a0829): signal peptidase I [K03100; EC 3.4.21.89]
- lepB (PTRA_a1655): signal peptidase I [K03100; EC 3.4.21.89]
- lspA (PTRA_a1056): signal peptidase II [K03101; EC 3.4.23.36]
